# Riboflavin metabolism - Jejuibacter calystegiae
KEGG pathway izh00740
Organism: Jejuibacter calystegiae (Prokaryotes > Bacteria > Enterobacteria > Jejuibacter)
Genes are placed on KEGG's reference pathway by orthology. The organism may not use every step.
Class: Metabolism > Metabolism of cofactors and vitamins

Riboflavin biosynthesis, plants and bacteria, GTP => riboflavin/FMN/FAD (module M00125, complete in this genome)
1) GTP => 2,5-Diamino-6-(5-phospho-D-ribosylamino)pyrimidin-4(3H)-one. GTP + 4 H2O <=> Formate + 2,5-Diamino-6-(5-phospho-D-ribosylamino)pyrimidin-4(3H)-one + 2 Orthophosphate (R00425, EC 3.5.4.25). Catalysed by GTP cyclohydrolase II: ribA (FEM41_18915).
2) 2,5-Diamino-6-(5-phospho-D-ribosylamino)pyrimidin-4(3H)-one => 5-Amino-6-(5'-phosphoribosylamino)uracil. 2,5-Diamino-6-(5-phospho-D-ribosylamino)pyrimidin-4(3H)-one + H2O <=> 5-Amino-6-(5'-phosphoribosylamino)uracil + Ammonia (R03459, EC 3.5.4.26). Catalysed by diaminohydroxyphosphoribosylaminopyrimidine deaminase / 5-amino-6-(5-phosphoribosylamino)uracil reductase: ribD (FEM41_10870).
3) 5-Amino-6-(5'-phosphoribosylamino)uracil => 5-Amino-6-(5'-phospho-D-ribitylamino)uracil. 5-Amino-6-(5'-phospho-D-ribitylamino)uracil + NADP+ <=> 5-Amino-6-(5'-phosphoribosylamino)uracil + NADPH + H+ (R03458, EC 1.1.1.193). Catalysed by diaminohydroxyphosphoribosylaminopyrimidine deaminase / 5-amino-6-(5-phosphoribosylamino)uracil reductase: ribD.
4) 5-Amino-6-(5'-phospho-D-ribitylamino)uracil => 5-Amino-6-(1-D-ribitylamino)uracil. 5-Amino-6-(5'-phospho-D-ribitylamino)uracil + H2O <=> 5-Amino-6-(1-D-ribitylamino)uracil + Orthophosphate (R07280, EC 3.1.3.104). Catalysed by FMN hydrolase / 5-amino-6-(5-phospho-D-ribitylamino)uracil phosphatase: FEM41_14090; FMN hydrolase / 5-amino-6-(5-phospho-D-ribitylamino)uracil phosphatase: yigB (FEM41_06695).
5) New starting compound: D-Ribulose 5-phosphate => L-3,4-Dihydroxybutan-2-one 4-phosphate. D-Ribulose 5-phosphate <=> L-3,4-Dihydroxybutan-2-one 4-phosphate + Formate (R07281, EC 4.1.99.12). Catalysed by 3,4-dihydroxy 2-butanone 4-phosphate synthase: ribB (FEM41_01790).
6) 5-Amino-6-(1-D-ribitylamino)uracil + L-3,4-Dihydroxybutan-2-one 4-phosphate => 6,7-Dimethyl-8-(D-ribityl)lumazine. 5-Amino-6-(1-D-ribitylamino)uracil + L-3,4-Dihydroxybutan-2-one 4-phosphate <=> 6,7-Dimethyl-8-(D-ribityl)lumazine + 2 H2O + Orthophosphate (R04457, EC 2.5.1.78). Catalysed by 6,7-dimethyl-8-ribityllumazine synthase: ribE (FEM41_10875).
7) 6,7-Dimethyl-8-(D-ribityl)lumazine => Riboflavin. 2 6,7-Dimethyl-8-(D-ribityl)lumazine <=> Riboflavin + 5-Amino-6-(1-D-ribitylamino)uracil (R00066, EC 2.5.1.9). Catalysed by riboflavin synthase: FEM41_16410.
8) Riboflavin => FMN. ATP + Riboflavin <=> ADP + FMN (R00549, EC 2.7.1.26). Catalysed by riboflavin kinase / FMN adenylyltransferase: ribF (FEM41_09240).
9) FMN => FAD. ATP + FMN <=> Diphosphate + FAD (R00161, EC 2.7.7.2). Catalysed by riboflavin kinase / FMN adenylyltransferase: ribF.

Further reactions
* FMN => Riboflavin. FMN + H2O <=> Riboflavin + Orthophosphate (R00548, EC 3.1.3.102, 3.1.3.2). Catalysed by 4-phytase / acid phosphatase: FEM41_23385; acid phosphatase (class A): FEM41_09355; FMN hydrolase / 5-amino-6-(5-phospho-D-ribitylamino)uracil phosphatase: FEM41_14090; FMN hydrolase / 5-amino-6-(5-phospho-D-ribitylamino)uracil phosphatase: yigB.
* Riboflavin => Reduced riboflavin. Reduced riboflavin + NADP+ <=> Riboflavin + NADPH + H+ (R05707, EC 1.5.1.41). Catalysed by NAD(P)H-flavin reductase: FEM41_06825.
* FMN => Reduced FMN. Reduced FMN + NAD+ <=> FMN + NADH + H+ (R05705, EC 1.5.1.36, 1.5.1.41). Catalysed by flavin reductase (NADH): hpaC (FEM41_12675); NAD(P)H-flavin reductase: FEM41_06825.
* Dimethylallyl phosphate + Reduced FMN => Prenylated FMNH2. Dimethylallyl phosphate + Reduced FMN <=> Prenylated FMNH2 + Orthophosphate (R11225, EC 2.5.1.129). Catalysed by flavin prenyltransferase: FEM41_02370, FEM41_10755, FEM41_22505.
* FMN => Reduced FMN. Reduced FMN + NADP+ <=> FMN + NADPH + H+ (R05706, EC 1.5.1.38). Catalysed by FMN reductase: ssuE (FEM41_14515).
* Riboflavin => Reduced riboflavin. Reduced riboflavin + NAD+ <=> Riboflavin + NADH + H+ (R09750, EC 1.5.1.36, 1.5.1.41). Catalysed by flavin reductase (NADH): hpaC; NAD(P)H-flavin reductase: FEM41_06825.
* FAD => FADH2. FADH2 + NAD+ <=> FAD + NADH + H+ (R09748, EC 1.5.1.36). Catalysed by flavin reductase (NADH): hpaC.
* Dimethylallyl diphosphate => Dimethylallyl phosphate. Dimethylallyl diphosphate + H2O <=> Dimethylallyl phosphate + Orthophosphate (R12896, EC 3.6.1.-). Catalysed by ADP-ribose diphosphatase: FEM41_01750; phosphatase NudJ: FEM41_15720.
* Prenol => Dimethylallyl phosphate. Prenol + ATP <=> Dimethylallyl phosphate + ADP (R12897, EC 2.7.1.-). Catalysed by hydroxyethylthiazole kinase: thiM (FEM41_21735).

Modules complete in this genome
* Riboflavin biosynthesis, plants and bacteria, GTP => riboflavin/FMN/FAD (M00125)
